A KEGG organism pathway
Organism: Rissa tridactyla (black-legged kittiwake) (Eukaryotes > Animals > Birds > other Neoaves)
Derived from the reference map by orthology, which does not show that the pathway is active here.

## Genes
* 128911497: CD80 antigen [K05412]
* CD86 (128904405): LOW QUALITY PROTEIN: T-lymphocyte activation antigen CD86 [K05413]
* CXADR (128902438): coxsackievirus and adenovirus receptor [K06788]

This pathway is Virion - Adenovirus - Rissa tridactyla (black-legged kittiwake).
KEGG pathway rtd03267
Class: Genetic Information Processing > Information processing in viruses
